Organism: Zea mays
Source: MapMan bin assignment (MapMan store resource 537)

Genes assigned to this bin (1):
- LOC103644323 (probable acyl-activating enzyme 16, chloroplastic)

MapMan bin: Lipid metabolism > fatty acid metabolism > plastidial fatty acid synthase (ptFAS) system > elongation of exogenous fatty acid chains > medium-chain acyl-ACP synthetase
Identifier: 5.1.4.6.1
Parent bin: Lipid metabolism > fatty acid metabolism > plastidial fatty acid synthase (ptFAS) system > elongation of exogenous fatty acid chains
